L-fucose degradation in Microbacter margulisiae

Class: Carbohydrate degradation. Proteins placed by automatic annotation (unreviewed entries).

Sub-pathway: L-lactaldehyde and glycerone phosphate from L-fucose
Step 1 of 3: L-fucose isomerase (EC 5.3.1.25). Genes: fucI (FHX64_002454, A0A7W5H393)
  L-fucose = L-fuculose [RHEA:17233]
